Glycerophospholipid metabolism - Thermoanaerobacter kivui
KEGG pathway tki00564
Organism: Thermoanaerobacter kivui (Prokaryotes > Bacteria > Clostridia > Thermoanaerobacter)
Genes are placed on KEGG's reference pathway by orthology. The organism may not use every step.
Class: Metabolism > Lipid metabolism

Reactions
* Phosphatidate => CDP-diacylglycerol. CTP + Phosphatidate <=> Diphosphate + CDP-diacylglycerol (R01799, EC 2.7.7.41). Catalysed by phosphatidate cytidylyltransferase: cdsA (TKV_c13230).
* 1,2-Diacyl-sn-glycerol => Phosphatidate. ATP + 1,2-Diacyl-sn-glycerol <=> ADP + Phosphatidate (R02240, EC 2.7.1.107). Catalysed by diacylglycerol kinase (ATP): TKV_c10060.
* sn-Glycero-3-phosphocholine => sn-Glycerol 3-phosphate + Choline. sn-Glycero-3-phosphocholine + H2O <=> Choline + sn-Glycerol 3-phosphate (R01030, EC 3.1.4.46). Catalysed by glycerophosphoryl diester phosphodiesterase: TKV_c10450.
* sn-Glycerol 3-phosphate <=> Glycerone phosphate. sn-Glycerol 3-phosphate + NAD+ <=> Glycerone phosphate + NADH + H+ (R00842, EC 1.1.1.94). Catalysed by glycerol-3-phosphate dehydrogenase (NAD(P)+): gpsA (TKV_c15130).
* 1-Acyl-sn-glycerol 3-phosphate => Phosphatidate. Phosphatidate + CoA <=> 1-Acyl-sn-glycerol 3-phosphate + Acyl-CoA (R02241, EC 2.3.1.51). Catalysed by 1-acyl-sn-glycerol-3-phosphate acyltransferase: TKV_c19220, TKV_c12680.
* 2,3-Bis-(O-geranylgeranyl)-sn-glycerol 1-phosphate => 2,3-Bis-(O-phytanyl)-sn-glycerol 1-phosphate. 2,3-Bis-(O-phytanyl)-sn-glycerol 1-phosphate + 8 NAD+ <=> 2,3-Bis-(O-geranylgeranyl)-sn-glycerol 1-phosphate + 8 NADH + 8 H+ (R10325, EC 1.3.1.101). Catalysed by digeranylgeranylglycerophospholipid reductase: TKV_c02330.
* 2,3-Bis-(O-geranylgeranyl)-sn-glycerol 1-phosphate => 2,3-Bis-(O-phytanyl)-sn-glycerol 1-phosphate. 2,3-Bis-(O-phytanyl)-sn-glycerol 1-phosphate + 8 NADP+ <=> 2,3-Bis-(O-geranylgeranyl)-sn-glycerol 1-phosphate + 8 NADPH + 8 H+ (R10326, EC 1.3.1.101). Catalysed by digeranylgeranylglycerophospholipid reductase: TKV_c02330.
* 2,3-Bis-(O-geranylgeranyl)-sn-glycerol 1-phosphate => 2,3-Bis-(O-phytanyl)-sn-glycerol 1-phosphate. 2,3-Bis-(O-phytanyl)-sn-glycerol 1-phosphate + Acceptor <=> 2,3-Bis-(O-geranylgeranyl)-sn-glycerol 1-phosphate + Reduced acceptor (R10331, EC 1.3.7.11). Catalysed by digeranylgeranylglycerophospholipid reductase: TKV_c02330.
* sn-Glycerol 3-phosphate <=> Glycerone phosphate. sn-Glycerol 3-phosphate + NADP+ <=> Glycerone phosphate + NADPH + H+ (R00844, EC 1.1.1.94). Catalysed by glycerol-3-phosphate dehydrogenase (NAD(P)+): gpsA.
* sn-Glycerol 3-phosphate => 1-Acyl-sn-glycerol 3-phosphate. Acyl phosphate + sn-Glycerol 3-phosphate <=> 1-Acyl-sn-glycerol 3-phosphate + Orthophosphate (R12241, EC 2.3.1.275). Catalysed by acyl phosphate:glycerol-3-phosphate acyltransferase: plsY (TKV_c15140).
* sn-Glycero-3-phosphoethanolamine => Ethanolamine + sn-Glycerol 3-phosphate. sn-Glycero-3-phosphoethanolamine + H2O <=> Ethanolamine + sn-Glycerol 3-phosphate (R01470, EC 3.1.4.46). Catalysed by glycerophosphoryl diester phosphodiesterase: TKV_c10450.
* CDP-diacylglycerol => Phosphatidylglycerophosphate. CDP-diacylglycerol + sn-Glycerol 3-phosphate <=> CMP + Phosphatidylglycerophosphate (R01801, EC 2.7.8.5). Catalysed by CDP-diacylglycerol---glycerol-3-phosphate 3-phosphatidyltransferase: pgsA (TKV_c12940).
* CDP-diacylglycerol + Phosphatidylglycerol => Cardiolipin. Phosphatidylglycerol + CDP-diacylglycerol <=> Cardiolipin + CMP (R02030, EC 2.7.8.41). Catalysed by cardiolipin synthase (CMP-forming): TKV_c07400.
